Abhd6
Organism: Mus musculus (translated from human by orthology)
Evidence: text mining, prediction, high-throughput screens or automatic expansion of pathway diagrams; not curated as such by hand
Identifier: Q8R2Y0
Protein name: Monoacylglycerol lipase ABHD6

Text-mined or predicted regulation:
- Transcription factors without a cited paper, each regulates transcription of Abhd6: Cebpa, Ctcf, Foxa1, Hnf4a, Mitf, Tfap2c [PAZAR, DoRothEA confidence D]; Egr1 [HOCOMOCO, PAZAR, DoRothEA confidence C]